Organism: Flaviflexus ciconiae. Proteins placed by automatic annotation (unreviewed entries).

Sub-pathway: L-glutamate 5-semialdehyde from L-glutamate
Step 1 of 2: glutamate 5-kinase (EC 2.7.2.11). Genes: proB (EJ997_05010, A0A3S9Q0P4)
  L-glutamate + ATP = L-glutamyl 5-phosphate + ADP [RHEA:14877]
Step 2 of 2: glutamate-5-semialdehyde dehydrogenase (EC 1.2.1.41). Genes: proA (EJ997_04975, A0A3S9PWQ4)
  L-glutamate 5-semialdehyde + phosphate + NADP(+) = L-glutamyl 5-phosphate + NADPH + H(+) [RHEA:19541]

Sub-pathway: L-proline from L-glutamate 5-semialdehyde
Step 1 of 1: pyrroline-5-carboxylate reductase (EC 1.5.1.2). Genes: proC (EJ997_06170, A0A3S9PXC7)
  L-proline + NAD(+) = (S)-1-pyrroline-5-carboxylate + NADH + 2 H(+) [RHEA:14105]
  L-proline + NADP(+) = (S)-1-pyrroline-5-carboxylate + NADPH + 2 H(+) [RHEA:14109]

Pathway: L-proline biosynthesis (amino-acid biosynthesis) in Flaviflexus ciconiae.
